UMP biosynthesis I

Organism: Prunus persica
Source: PpersicaCyc enzyme list, placed on PMN pathways by enzyme name (computationally predicted pathway/genome database)

Reactions in order:
1. 2 ATP + L-glutamine + hydrogen carbonate + H2O => L-glutamate + carbamoyl phosphate + 2 ADP + phosphate + 2 H+ (EC 6.3.5.5; CARBPSYN-RXN)
   enzyme: carbamoyl phosphate synthetase, encoded by Prupe.6G016000, Prupe.6G093800, Prupe.6G163300
2. L-aspartate + carbamoyl phosphate => H+ + N-carbamoyl-L-aspartate + phosphate (EC 2.1.3.2; ASPCARBTRANS-RXN)
   enzyme: aspartate carbamoyltransferase, encoded by Prupe.4G221200
3. H+ + N-carbamoyl-L-aspartate => (S)-dihydroorotate + H2O (EC 3.5.2.3; DIHYDROOROT-RXN)
   enzyme: dihydroorotase, encoded by Prupe.3G131200
4. an electron-transfer quinone + (S)-dihydroorotate [in] => an electron-transfer quinol + orotate [in] (EC 1.3.5.2; DIHYDROOROTATE-DEHYDROGENASE-RXN; location: inner membrane (sensu Gram-negative Bacteria))
   enzyme: dihydroorotate dehydrogenase, encoded by Prupe.4G061300, Prupe.6G003700
5. 5-phospho-α-D-ribose 1-diphosphate + orotate => orotidine 5'-phosphate + diphosphate (EC 2.4.2.10; OROPRIBTRANS-RXN)
   enzyme: orotate phosphoribosyltransferase, encoded by Prupe.2G032600
6. orotidine 5'-phosphate + H+ => UMP + CO2 (EC 4.1.1.23; OROTPDECARB-RXN)
   enzyme: orotidine-5'-phosphate decarboxylase, encoded by Prupe.2G032600

Genes (8): Prupe.6G016000, Prupe.6G093800, Prupe.6G163300, Prupe.4G221200, Prupe.3G131200, Prupe.4G061300, Prupe.6G003700, Prupe.2G032600

Identifier: PWY-5686
Synonyms: uridine-5'-phosphate biosynthesis I; de novo biosynthesis of uridine-5'-phosphate I; de novo biosynthesis of uridine-5'-monophosphate I
Pathway class: UMP Biosynthesis
Part of: superpathway of pyrimidine deoxyribonucleotides de novo biosynthesis; superpathway of pyrimidine ribonucleotides de novo biosynthesis
Linked pathways: UMP -> UTP and CTP de novo biosynthesis; L-aspartate -> L-aspartate biosynthesis; L-glutamine -> L-glutamine biosynthesis I
Evidence in the reference record: experimental

Summary (from the reference record of this pathway):
General background: Besides purines (see superpathway of purine nucleotides de novo biosynthesis I) pyrimidines represent the other class of nucleotides found in all living organisms. Pyrimidines belong to the most important cellular components involved in growth, development and reproduction of plants as well as a large number of essential metabolic progressions such as interconversions from sugar to polysaccharides to glycoproteins and phospholipids [PMID 12369616] [PMID 14977572] [PMID 16024685] [PMID 16669783]. The de novo biosynthesis of pyrimidine nucleotide (this pathway) appears to be one of the most ancient biochemical pathways as it is evolutionary conserved in all species. Although the enzymatic steps in this pathway are conserved throughout all living beings some differences in the enzymes are perceptible between plants and other organisms. While in plants the first three steps are catalyzed by three different proteins such as in bacteria mammals proceed via one multifunctional protein, i.e. CAD (Carbamoylphosphate/synthase-Aspartate/transcarbamoylase-Dihydroorotase) [PMID 8619816]. But then, the last two steps of the pathway are carried out by a bi-functional enzyme in plants and mammals (UMP synthetase) [PMID 2876681] [PMID 9490773] whereas bacteria express two separate proteins for that purpose. Insofar, the plant pathway in terms of enzymes resembles a chimera between prokaryotes and other eukaryotic organisms. All the enzymatic steps but one takes place in the chloroplast [PMID 16664505]. The one exception is the reaction catalyzed by dihydroorotate dehydrogenase, forming orotate (OA) from dihydroorotate (DHO) that has been found to occur in the mitochondria. Therefore the de novo pyrimidine biosynthesis pathway is distributed between two different subcellular locations implying the involvement of transporters. These transporters have to organize the transport of DHO into and OR out of the mitochondria to provide the UMP synthase with the substrate for the final reaction that forms UMP. So far, none of those transporters have been identified yet but recent research concerning a large family of nucleoside transporters in Arabidopsis thaliana indicate that some of them may be functional complementary to transporters involved in yeast pyrimidine metabolism such as the yeast uracil permease [PMID 12810710]. About the pathway: The de novo pyrimidine nucleotide biosynthetic pathway comprises of six enzymatic steps converting carbamoyl phosphate (CP), aspartate and 5-phosphoribosyl-1-pyrophosphate (PRPP) to the first pyrimidin, i.e. uridine-5'-monophosphate (UMP). The first enzyme, carbamoylphosphate synthase (CPSase) forms carbamoyl-phosphate which is not only an intermediate of pyrimidine synthesis but also a precursor for arginine biosynthesis I (via L-ornithine). The CPAse in plants consists of two subunits which are encoded by different genes. The small subunit (CarA - At3g27740) of CPAse exhibits glutamine amidotransferase activity (EC 6.3.5.5) whereas the large subunit (CarB - At1g29900) catalyzes the CPAse reaction (see ammonium + CO2 + 2 ATP + H2O → carbamoyl-phosphate + 2 ADP + phosphate + 3 H+) and is discussed as having regulatory properties. However, the enzyme has not yet been isolated and functionally characterized in Arabidosis. The next step catalyzed by aspartate transcarbamoylase (ATCase) condensates CP with aspartate and forms carbamoylaspartate (CA) [PMID 8041358] which is cyclizised in the following reaction top form the pyrimidine ring in dihydroorotate. The cDNA of Arabidopsis thaliana encoding for the corresponding enzyme, i.e. dihydroorotase has been isolated but remains to be characterized. The dihydroorotic dehydrogenase, the enzyme oxidizing dihydroorotate to yield orotate has been identified in Arabidopsis by functional complementation of auxotrophic yeast mutants [PMID 1303803] and its purified form shown to be structurally and biochemically different from the corresponding animal enzyme [PMID 12372626]. The final two steps, the condensation of orotate with PRPP forming orotidine 5'-monophosphate (OMP) followed by the decarboylation or OMP to finally form UMP is carried out by the bi-functional UMP synthase. The gene encoding this enzyme merges orotate phosphoribosyltransferase activity (5'-domain) and orotidylate decarboxylase acitivity (3'-domain) which has been shown by functional complementation in yeast mutants deficient in either one of those activities [PMID 8041358]. This step is considered as the rate-limiting step of the overall de novo biosynthesis of pyrimidine nucleotides [PMID 9490773].
